AGORA2 Nevskia ramosa DSM 11499: Vitamin B6 metabolism
Organism: Nevskia ramosa DSM 11499
11 reactions and 8 genes.
Reactions are grouped by the subsystem they have in other AGORA2 strains.

- D-Erythrose 4-phosphate + Water + Nicotinamide adenine dinucleotide <=> 4-Phospho-D-erythronate + 2 proton + Nicotinamide adenine dinucleotide - reduced in the cytoplasm. Erythrose 4-phosphate dehydrogenase (EC 1.2.1.72), encoded by g.207204.CDS.715.
- L-glutamate + 2-Oxo-3-hydroxy-4-phosphobutanoate <=> 2-Oxoglutarate + O-Phospho-4-hydroxy-L-threonine in the cytoplasm. O-Phospho-4-hydroxy-L-threonine:2-oxoglutarate aminotransferase (EC 2.6.1.52), encoded by g.207204.CDS.2863.
- Water + O-Phospho-4-hydroxy-L-threonine => 4-Hydroxy-L-threonine + hydrogenphosphate in the cytoplasm. 4-Hydroxy-L-threonine synthase (EC 4.2.3.1), encoded by g.207204.CDS.2349.
- Nicotinamide adenine dinucleotide + O-Phospho-4-hydroxy-L-threonine <=> 2-Amino-3-oxo-4-phosphonooxybutyrate + proton + Nicotinamide adenine dinucleotide - reduced in the cytoplasm. NAD-dependent threonine 4-phosphate dehydrogenase (EC 1.1.1.262), encoded by g.207204.CDS.3635 or g.207204.CDS.3635.
- 2-Amino-3-oxo-4-phosphonooxybutyrate + proton => 3-Amino-2-oxopropyl phosphate + Carbon dioxide in the cytoplasm. 4-hydroxythreonine-4-phosphate dehydrogenase (EC 1.1.1.262), encoded by g.207204.CDS.3635.
- 3-Amino-2-oxopropyl phosphate + 1-deoxy-D-xylulose 5-phosphate => 2 Water + proton + Pyridoxine 5-phosphate + hydrogenphosphate in the cytoplasm. pyridoxine 5-phosphate synthase (EC 2.6.99.2), encoded by g.207204.CDS.3980.
- O2 + Pyridoxine 5-phosphate => Hydrogen peroxide + Pyridoxal 5-phosphate in the cytoplasm. Pyridoxine 5-Phosphate Oxidase (EC 1.4.3.5), encoded by g.207204.CDS.2022 or g.207204.CDS.1403.
- ATP + Pyridoxamine => ADP + proton + Pyridoxamine 5-phosphate in the cytoplasm. Pyridoxamine Kinase (EC 2.7.1.35), encoded by g.207204.CDS.2870.
- Water + O2 + Pyridoxamine 5-phosphate => Hydrogen peroxide + Ammonium + Pyridoxal 5-phosphate in the cytoplasm. Pyridoxamine 5-Phosphate Oxidase (EC 1.4.3.5), encoded by g.207204.CDS.2022 or g.207204.CDS.1403.
- ATP + Pyridoxal => ADP + proton + Pyridoxal 5-phosphate in the cytoplasm. Pyridoxal Kinase (EC 2.7.1.35), encoded by g.207204.CDS.2870.
- ATP + Pyridoxine => ADP + proton + Pyridoxine 5-phosphate in the cytoplasm. Pyridoxine Kinase (EC 2.7.1.35), encoded by g.207204.CDS.2870.